Coenzyme F420 biosynthesis in Nocardia amikacinitolerans

Class: Cofactor biosynthesis. Proteins placed by automatic annotation (unreviewed entries).

Member: 2-phospho-L-lactate transferase (EC 2.7.8.28). Genes: fbiA (SAMN04244553_2169, A0A285L6Q9)
  enolpyruvoyl-2-diphospho-5'-guanosine + 7,8-didemethyl-8-hydroxy-5-deazariboflavin = dehydro coenzyme F420-0 + GMP + H(+) [RHEA:27510]
Member: phosphoenolpyruvate guanylyltransferase (EC 2.7.7.105). Genes: fbiD (SAMN04244553_5469, A0A285LUA7)
  phosphoenolpyruvate + GTP + H(+) = enolpyruvoyl-2-diphospho-5'-guanosine + diphosphate [RHEA:30519]
Member: coenzyme F420-1:gamma-L-glutamate ligase (EC 6.3.2.34); coenzyme F420-0:L-glutamate ligase (EC 6.3.2.31); dehydro coenzyme F420 reductase (EC 1.3.8.17). Genes: fbiB (SAMN04244553_2168, A0A285L980)
  oxidized coenzyme F420-1 + GTP + L-glutamate = oxidized coenzyme F420-2 + GDP + phosphate + H(+) [RHEA:30523]
  oxidized coenzyme F420-0 + GTP + L-glutamate = oxidized coenzyme F420-1 + GDP + phosphate + H(+) [RHEA:30555]
  oxidized coenzyme F420-0 + FMN + H(+) = dehydro coenzyme F420-0 + FMNH2 [RHEA:60360]
